Organism: Sphingomonas palmae. Proteins placed by automatic annotation (unreviewed entries).

Member: 4-hydroxybenzoate polyprenyltransferase (EC 2.5.1.39). Genes: ubiA (SAMN05216382_2148, A0A1H7R6Z0)
  all-trans-octaprenyl diphosphate + 4-hydroxybenzoate = 4-hydroxy-3-(all-trans-octaprenyl)benzoate + diphosphate [RHEA:27782]
Member: 2-methoxy-6-polyprenyl-1,4-benzoquinol methylase (EC 2.1.1.201); demethylmenaquinone methyltransferase (EC 2.1.1.163). Genes: ubiE (SAMN05216382_0174, A0A1H7G042)
  a 2-methoxy-6-(all-trans-polyprenyl)benzene-1,4-diol + S-adenosyl-L-methionine = a 5-methoxy-2-methyl-3-(all-trans-polyprenyl)benzene-1,4-diol + S-adenosyl-L-homocysteine + H(+) [RHEA:28286]
  a 2-demethylmenaquinol + S-adenosyl-L-methionine = a menaquinol + S-adenosyl-L-homocysteine + H(+) [RHEA:42640]
Member: 3-demethylubiquinol 3-O-methyltransferase (EC 2.1.1.64); 2-polyprenyl-6-hydroxyphenol methylase (EC 2.1.1.222). Genes: ubiG (SAMN05216382_0907, A0A1H7IZF5)
  a 3-demethylubiquinol + S-adenosyl-L-methionine = a ubiquinol + S-adenosyl-L-homocysteine + H(+) [RHEA:44380]
  a 3-(all-trans-polyprenyl)benzene-1,2-diol + S-adenosyl-L-methionine = a 2-methoxy-6-(all-trans-polyprenyl)phenol + S-adenosyl-L-homocysteine + H(+) [RHEA:31411]
Member: 3-demethoxyubiquinol 3-hydroxylase (EC 1.14.99.60). Genes: coq7 (SAMN05216382_2727, A0A1H7TBE4)
  a 5-methoxy-2-methyl-3-(all-trans-polyprenyl)benzene-1,4-diol + AH2 + O2 = a 3-demethylubiquinol + A + H2O [RHEA:50908]
Other members. Genes: SAMN05216382_0173 (A0A1H7G0K0), SAMN05216382_2399 (A0A1H7RZR8)

Pathway: ubiquinone biosynthesis (cofactor biosynthesis) in Sphingomonas palmae.
